Protein modification > phosphorylation > protein serine/threonine phosphatase superfamily > PPM/PP2C Mn/Mg-dependent phosphatase families > clade F phosphatase
Oryza sativa Kitaake, MapMan bin assignment (PLAZA 5.0)

Identifier: 18.4.25.2.6
Parent bin: Protein modification > phosphorylation > protein serine/threonine phosphatase superfamily > PPM/PP2C Mn/Mg-dependent phosphatase families

Genes assigned to this bin (11):
OsKitaake06g267500, OsKitaake05g281100, OsKitaake07g155400, OsKitaake04g294100, OsKitaake02g111400, OsKitaake04g255900, OsKitaake06g173100, OsKitaake06g173000, OsKitaake02g040000, OsKitaake04g149900, OsKitaake01g244300
